long chain fatty acid ester synthesis (engineered) in Pelvetia canaliculata
Subsystem of phaeogem Pelvetia canaliculata, a genome-scale metabolic model of Pelvetia canaliculata. It holds 3 reactions and 24 genes.

- pyruvate + H+ → acetaldehyde + CO2 in the cytosol. Pyruvate carboxy-lyase, encoded by P_canaliculata_contig23_11193_1.
- a long-chain fatty acid + CoA + ATP → a long-chain fatty acyl-CoA + diphosphate + AMP in the cytosol. Palmitate:CoA ligase (AMP-forming), encoded by (P_canaliculata_contig8151_21919_1) or (P_canaliculata_contig14672_5911_1) or (P_canaliculata_contig17491_8847_1) or (P_canaliculata_contig304_13626_1) or (P_canaliculata_contig179_9074_1) or (P_canaliculata_contig9427_23443_1) or (P_canaliculata_contig18708_9422_1) or (P_canaliculata_contig2313_11256_1) or (P_canaliculata_contig6027_19304_1) or (P_canaliculata_contig4470_16763_1 and P_canaliculata_contig6_19247_1) or (P_canaliculata_contig27165_12594_1) or (P_canaliculata_contig70_20486_1) or (P_canaliculata_contig466_17097_1 and P_canaliculata_contig16748_8240_1 and P_canaliculata_contig24261_11627_1) or (P_canaliculata_contig466_17097_1 and P_canaliculata_contig16748_8240_1 and P_canaliculata_contig24261_11627_1 and P_canaliculata_contig70_20486_1).
- a long-chain fatty acyl-CoA + ethanol → a long-chain acyl ethyl ester + CoA in the cytosol. ethanol—long-chain acyl CoA acyltransferase, encoded by (P_canaliculata_contig7406_20980_1) or (P_canaliculata_contig2477_11800_1 and P_canaliculata_contig2256_11033_1) or (P_canaliculata_contig3891_15558_1) or (P_canaliculata_contig17506_8862_1) or (P_canaliculata_contig3891_15558_1 and P_canaliculata_contig17508_8863_1 and P_canaliculata_contig7406_20980_1) or (P_canaliculata_contig17508_8863_1) or (P_canaliculata_contig17506_8862_1 and P_canaliculata_contig67_20120_1).